Histidine metabolism in Prevotella albensis DSM 11370
Subsystem of AGORA2 Prevotella albensis DSM 11370, a genome-scale metabolic model of Prevotella albensis DSM 11370, version 2.01. It holds 13 reactions and 10 genes.
Reactions are grouped by the subsystem they have in other AGORA2 strains.

- ATP + 5-Phospho-alpha-D-ribose 1-diphosphate -> Diphosphate + 1-(5-Phosphoribosyl)-ATP in the cytoplasm. ATP phosphoribosyltransferase (EC 2.4.2.17), encoded by g.207235.CDS.1532.
- Water + 1-(5-Phosphoribosyl)-ATP -> proton + Diphosphate + 1-(5-Phosphoribosyl)-AMP in the cytoplasm. phosphoribosyl-ATP pyrophosphatase (EC 3.6.1.31), encoded by g.207235.CDS.1810 and g.207235.CDS.1810.
- Water + 1-(5-Phosphoribosyl)-AMP -> 1-(5-Phosphoribosyl)-5-[(5-phosphoribosylamino)methylideneamino]imidazole-4-carboxamide in the cytoplasm. phosphoribosyl-AMP cyclohydrolase (EC 3.5.4.19), encoded by g.207235.CDS.1810 and g.207235.CDS.1810.
- 1-(5-Phosphoribosyl)-5-[(5-phosphoribosylamino)methylideneamino]imidazole-4-carboxamide <-> 5-[(5-phospho-1-deoxyribulos-1-ylamino)methylideneamino]-1-(5-phosphoribosyl)imidazole-4-carboxamide in the cytoplasm. 1-(5-phosphoribosyl)-5-[(5-phosphoribosylamino)methylideneamino)imidazole-4-carboxamide isomerase (EC 5.3.1.16), encoded by g.207235.CDS.1083.
- L-glutamine + 5-[(5-phospho-1-deoxyribulos-1-ylamino)methylideneamino]-1-(5-phosphoribosyl)imidazole-4-carboxamide -> 5-Amino-1-(5-Phospho-D-ribosyl)imidazole-4-carboxamide + D-erythro-1-(Imidazol-4-yl)glycerol 3-phosphate + L-glutamate + proton in the cytoplasm. Imidazole-glycerol-3-phosphate synthase (EC 2.4.2.-), encoded by g.207235.CDS.1671 and g.207235.CDS.1119.
- D-erythro-1-(Imidazol-4-yl)glycerol 3-phosphate -> Water + 3-(Imidazol-4-yl)-2-oxopropyl phosphate in the cytoplasm. imidazoleglycerol-phosphate dehydratase (EC 4.2.1.19), encoded by g.207235.CDS.1222.
- 2-Oxoglutarate + L-Histidinol phosphate <-> L-glutamate + 3-(Imidazol-4-yl)-2-oxopropyl phosphate in the cytoplasm. Histidinol-phosphate aminotransferase (EC 2.6.1.9), encoded by g.207235.CDS.1462 and unknown gene.
- N-Formimidoyl-L-glutamate + Water + proton -> Formamide + L-glutamate in the cytoplasm. formimidoylglutamase (EC 3.5.3.8), encoded by g.207235.CDS.1525.
- Water + L-Histidinol phosphate -> L-Histidinol + hydrogenphosphate in the cytoplasm. histidinol-phosphatase (EC 3.1.3.15), encoded by g.207235.CDS.1222.
- Water + L-Histidinol + 2 Nicotinamide adenine dinucleotide -> 3 proton + L-histidine + 2 Nicotinamide adenine dinucleotide - reduced in the cytoplasm. histidinol dehydrogenase (EC 1.1.1.23), encoded by g.207235.CDS.1373.
- L-Histidinol + Nicotinamide adenine dinucleotide <-> proton + L-Histidinal + Nicotinamide adenine dinucleotide - reduced in the cytoplasm. L-histidinol:NAD+ oxidoreductase, encoded by g.207235.CDS.1373 or g.207235.CDS.1373.
- Water + L-Histidinal + Nicotinamide adenine dinucleotide -> 2 proton + L-histidine + Nicotinamide adenine dinucleotide - reduced in the cytoplasm. L-histidinal:NAD+ oxidoreductase, encoded by g.207235.CDS.1373 or g.207235.CDS.1373.
- Water + Urocanate -> 4-Imidazolone-5-propanoate in the cytoplasm. Urocanase (EC 4.2.1.49), encoded by g.207235.CDS.798.

Genes: g.207235.CDS.1532, g.207235.CDS.1525, g.207235.CDS.1373, g.207235.CDS.1222, g.207235.CDS.1462, g.207235.CDS.1671, g.207235.CDS.1119, g.207235.CDS.1810, g.207235.CDS.1083, g.207235.CDS.798